Menaquinone biosynthesis in Cellulophaga algicola DSM 14237

Class: Quinol/quinone metabolism. Proteins placed by automatic annotation (unreviewed entries).

Sub-pathway: menaquinol from 1,4-dihydroxy-2-naphthoate
Step 1 of 2: 1,4-dihydroxy-2-naphthoate polyprenyltransferase (EC 2.5.1.74). Genes: menA (Celal_3404, E6X6V6)
  an all-trans-polyprenyl diphosphate + 1,4-dihydroxy-2-naphthoate + H(+) = a 2-demethylmenaquinol + CO2 + diphosphate [RHEA:26478]
Step 2 of 2: demethylmenaquinone methyltransferase (EC 2.1.1.163). Genes: menG (Celal_2248, E6X6K3)
  a 2-demethylmenaquinol + S-adenosyl-L-methionine = a menaquinol + S-adenosyl-L-homocysteine + H(+) [RHEA:42640]

Not placed at a step:
Member: 2-succinyl-5-enolpyruvyl-6-hydroxy-3-cyclohexene-1-carboxylic-acid synthase (EC 2.2.1.9). Genes: menD (Celal_3400, E6X6V2)
  isochorismate + 2-oxoglutarate + H(+) = 5-enolpyruvoyl-6-hydroxy-2-succinyl-cyclohex-3-ene-1-carboxylate + CO2 [RHEA:25593]
Member: 1,4-dihydroxy-2-naphthoyl-CoA synthase (EC 4.1.3.36). Genes: menB (Celal_4119, E6XEN3)
  2-succinylbenzoyl-CoA + H(+) = 1,4-dihydroxy-2-naphthoyl-CoA + H2O [RHEA:26562]
